Nitrate reduction (assimilation) in Mycobacterium basiliense

Class: Nitrogen metabolism. Proteins placed by automatic annotation (unreviewed entries).

Member: assimilatory sulfite reductase (ferredoxin) (EC 1.8.7.1). Genes: nasD (MB901379_00426, A0A3S4C8G6)
  hydrogen sulfide + 6 oxidized [2Fe-2S]-[ferredoxin] + 3 H2O = sulfite + 6 reduced [2Fe-2S]-[ferredoxin] + 7 H(+) [RHEA:23132]
